Pathway: Cutin, suberine and wax biosynthesis - Mycolicibacterium grossiae
KEGG pathway mgro00073
Organism: Mycolicibacterium grossiae (Prokaryotes > Bacteria > Actinomycetota > Mycolicibacterium)
The steps and any description are KEGG's general ones. This genome's genes are matched to them by orthology.
Only part of this genome's gene assignments is listed here.
Class: Metabolism > Lipid metabolism

[Reactions]
Long-chain acyl-CoA + Primary alcohol => Wax ester. Long-chain acyl-CoA + Long-chain alcohol <=> CoA + Wax ester (R13459, EC 2.3.1.75). Catalysed by wax synthase / diacylglycerol O-acyltransferase: FZ046_00345, FZ046_05500, FZ046_06935, FZ046_06940, FZ046_13375, FZ046_16370, FZ046_22435, FZ046_23815, FZ046_24565.
Long-chain acyl-CoA => Long-chain alcohol. Long-chain acyl-CoA + 2 NADPH + 2 H+ <=> Long-chain alcohol + 2 NADP+ + CoA (R10104, EC 1.2.1.84). Catalysed by alcohol-forming fatty acyl-CoA reductase: FZ046_12025.
